L-threonine biosynthesis in Paenimyroides marinum

Class: Amino-acid biosynthesis. Proteins placed by automatic annotation (unreviewed entries).

Sub-pathway: L-threonine from L-aspartate
Step 1 of 5: aspartate kinase (EC 2.7.2.4). Genes: SAMN02927937_01900 (A0A1H6LGW6)
  L-aspartate + ATP = 4-phospho-L-aspartate + ADP [RHEA:23776]
Step 1 of 5: aspartate kinase (EC 2.7.2.4); homoserine dehydrogenase (EC 1.1.1.3). Genes: SAMN02927937_02424 (A0A1H6M4W5)
  L-aspartate + ATP = 4-phospho-L-aspartate + ADP [RHEA:23776]
  L-homoserine + NAD(+) = L-aspartate 4-semialdehyde + NADH + H(+) [RHEA:15757]
  L-homoserine + NADP(+) = L-aspartate 4-semialdehyde + NADPH + H(+) [RHEA:15761]
Step 2 of 5: aspartate-semialdehyde dehydrogenase (EC 1.2.1.11). Genes: asd (SAMN02927937_02109, A0A1H6M0I6)
  L-aspartate 4-semialdehyde + phosphate + NADP(+) = 4-phospho-L-aspartate + NADPH + H(+) [RHEA:24284]
